A KEGG organism pathway
Organism: Cellulophaga lytica HI1 (Prokaryotes > Bacteria > Bacteroidota > Cellulophaga)
Genes are placed on KEGG's reference pathway by orthology. The organism may not use every step.

## Genes
* IX49_06705: glycosyl transferase [K02851; EC 2.7.8.33, 2.7.8.35]
* IX49_13120: acyltransferase [K19294]
* IX49_13165: alginate O-acetyltransferase [K19294]
* IX49_13270: acyltransferase [K19294]
* IX49_14840: serine acetyltransferase [K00640; EC 2.3.1.30]

The pathway described above: Exopolysaccharide biosynthesis - Cellulophaga lytica HI1
KEGG pathway clh00543
Class: Metabolism > Glycan biosynthesis and metabolism

Extracellular polysaccharides or exopolysaccharides (EPS) are diverse macromolecules synthesized by microorganisms and secreted into the surrounding environment. Major parts of biofilms for bacterial communities are formed by exopolysaccharides, such as colonic acid, alginate, Psl polysaccharide, poly-N-acetyl-glucosamine and vibrio polysaccharide. Other examples of EPSs include amylovoran and stewartan in plant-pathogenic bacteria, as well as industrially used xanthan.
